CTP biosynthesis via de novo pathway in Olsenella uli DSM 7084

Class: Pyrimidine metabolism. Proteins placed by automatic annotation (unreviewed entries).

Sub-pathway: UDP from UMP (UMPK route)
Step 1 of 1: UMP kinase (EC 2.7.4.22). Genes: pyrH (Olsu_0897, E1R044)
  UMP + ATP = UDP + ADP [RHEA:24400]

Sub-pathway: CTP from UDP
Step 2 of 2: CTP synthase (glutamine hydrolyzing) (EC 6.3.4.2). Genes: pyrG (Olsu_1108, E1QVR5)
  UTP + L-glutamine + ATP + H2O = CTP + L-glutamate + ADP + phosphate + 2 H(+) [RHEA:26426]
  L-glutamine + H2O = L-glutamate + NH4(+) [RHEA:15889]
  UTP + NH4(+) + ATP = CTP + ADP + phosphate + 2 H(+) [RHEA:16597]
